# Vesicle trafficking > endocytic trafficking > ESCRT-mediated sorting > ESCRT-III complex > component VPS20

Organism: Durio zibethinus
Source: MapMan bin assignment (PLAZA 5.0)

Genes assigned to this bin (2):
- Duzib264G0533
- Duzib187G0355

Identifier: 22.4.1.3.1
Parent bin: Vesicle trafficking > endocytic trafficking > ESCRT-mediated sorting > ESCRT-III complex
